Pathway: Peptidoglycan biosynthesis - Halothiobacillus diazotrophicus
KEGG pathway haz00550
Organism: Halothiobacillus diazotrophicus (Prokaryotes > Bacteria > other Gammaproteobacteria > Halothiobacillus)
Projected from a reference pathway through KEGG orthologs, so not all of it need apply to this organism.
Class: Metabolism > Glycan biosynthesis and metabolism

Reactions:
* UDP-N-acetyl-alpha-D-glucosamine => UDP-N-acetyl-3-(1-carboxyvinyl)-D-glucosamine. Phosphoenolpyruvate + UDP-N-acetyl-alpha-D-glucosamine <=> UDP-N-acetyl-3-(1-carboxyvinyl)-D-glucosamine + Orthophosphate (R00660, EC 2.5.1.7). Catalysed by UDP-N-acetylglucosamine 1-carboxyvinyltransferase: A9404_01185.
* UDP-N-acetyl-3-(1-carboxyvinyl)-D-glucosamine => UDP-N-acetylmuramate. UDP-N-acetylmuramate + NAD+ <=> UDP-N-acetyl-3-(1-carboxyvinyl)-D-glucosamine + NADH + H+ (R03191, EC 1.3.1.98). Catalysed by UDP-N-acetylmuramate dehydrogenase: A9404_02815.
* UDP-N-acetylmuramate => UDP-N-acetylmuramoyl-L-alanine. ATP + UDP-N-acetylmuramate + L-Alanine <=> ADP + Orthophosphate + UDP-N-acetylmuramoyl-L-alanine (R03193, EC 6.3.2.8). Catalysed by UDP-N-acetylmuramate--alanine ligase: A9404_11655.
* UDP-N-acetylmuramoyl-L-alanine => UDP-N-acetylmuramoyl-L-alanyl-D-glutamate. ATP + UDP-N-acetylmuramoyl-L-alanine + D-Glutamate <=> ADP + Orthophosphate + UDP-N-acetylmuramoyl-L-alanyl-D-glutamate (R02783, EC 6.3.2.9). Catalysed by UDP-N-acetylmuramoylalanine--D-glutamate ligase: A9404_11640.
* UDP-N-acetylmuramoyl-L-alanyl-gamma-D-glutamyl-L-lysine + D-Alanyl-D-alanine => UDPMurNAc(oyl-L-Ala-D-gamma-Glu-L-Lys-D-Ala-D-Ala). ATP + UDP-N-acetylmuramoyl-L-alanyl-gamma-D-glutamyl-L-lysine + D-Alanyl-D-alanine <=> ADP + Orthophosphate + UDPMurNAc(oyl-L-Ala-D-gamma-Glu-L-Lys-D-Ala-D-Ala) (R04573, EC 6.3.2.10). Catalysed by UDP-N-acetylmuramoyl-tripeptide--D-alanyl-D-alanine ligase: A9404_11630.
* UDPMurNAc(oyl-L-Ala-D-gamma-Glu-L-Lys-D-Ala-D-Ala) + di-trans,poly-cis-Undecaprenyl phosphate => MurAc(oyl-L-Ala-D-gamma-Glu-L-Lys-D-Ala-D-Ala)-diphospho-undecaprenol. UDPMurNAc(oyl-L-Ala-D-gamma-Glu-L-Lys-D-Ala-D-Ala) + di-trans,poly-cis-Undecaprenyl phosphate <=> UMP + MurAc(oyl-L-Ala-D-gamma-Glu-L-Lys-D-Ala-D-Ala)-diphospho-undecaprenol (R05629, EC 2.7.8.13). Catalysed by phospho-N-acetylmuramoyl-pentapeptide-transferase: A9404_11635.
* MurAc(oyl-L-Ala-D-gamma-Glu-L-Lys-D-Ala-D-Ala)-diphospho-undecaprenol => Undecaprenyl-diphospho-N-acetylmuramoyl-(N-acetylglucosamine)-L-alanyl-gamma-D-glutamyl-L-lysyl-D-alanyl-D-alanine. MurAc(oyl-L-Ala-D-gamma-Glu-L-Lys-D-Ala-D-Ala)-diphospho-undecaprenol + UDP-N-acetyl-alpha-D-glucosamine <=> Undecaprenyl-diphospho-N-acetylmuramoyl-(N-acetylglucosamine)-L-alanyl-gamma-D-glutamyl-L-lysyl-D-alanyl-D-alanine + UDP (R05662, EC 2.4.1.227). Catalysed by UDP-N-acetylglucosamine--N-acetylmuramyl-(pentapeptide) pyrophosphoryl-undecaprenol N-acetylglucosamine transferase: A9404_11650.
* UDP-N-acetylmuramoyl-L-alanyl-D-glutamate => UDP-N-acetylmuramoyl-L-alanyl-gamma-D-glutamyl-meso-2,6-diaminopimelate. ATP + UDP-N-acetylmuramoyl-L-alanyl-D-glutamate + meso-2,6-Diaminoheptanedioate <=> ADP + Orthophosphate + UDP-N-acetylmuramoyl-L-alanyl-gamma-D-glutamyl-meso-2,6-diaminopimelate (R02788, EC 6.3.2.13). Catalysed by UDP-N-acetylmuramoyl-L-alanyl-D-glutamate--2,6-diaminopimelate ligase: A9404_11625.
* UDP-N-acetylmuramoyl-L-alanyl-gamma-D-glutamyl-meso-2,6-diaminopimelate + D-Alanyl-D-alanine => UDP-N-acetylmuramoyl-L-alanyl-D-glutamyl-6-carboxy-L-lysyl-D-alanyl-D-alanine. ATP + UDP-N-acetylmuramoyl-L-alanyl-gamma-D-glutamyl-meso-2,6-diaminopimelate + D-Alanyl-D-alanine <=> ADP + Orthophosphate + UDP-N-acetylmuramoyl-L-alanyl-D-glutamyl-6-carboxy-L-lysyl-D-alanyl-D-alanine (R04617, EC 6.3.2.10). Catalysed by UDP-N-acetylmuramoyl-tripeptide--D-alanyl-D-alanine ligase: A9404_11630.
* UDP-N-acetylmuramoyl-L-alanyl-D-glutamyl-6-carboxy-L-lysyl-D-alanyl-D-alanine + di-trans,poly-cis-Undecaprenyl phosphate => Undecaprenyl-diphospho-N-acetylmuramoyl-L-alanyl-D-glutamyl-meso-2,6-diaminopimeloyl-D-alanyl-D-alanine. UDP-N-acetylmuramoyl-L-alanyl-D-glutamyl-6-carboxy-L-lysyl-D-alanyl-D-alanine + di-trans,poly-cis-Undecaprenyl phosphate <=> UMP + Undecaprenyl-diphospho-N-acetylmuramoyl-L-alanyl-D-glutamyl-meso-2,6-diaminopimeloyl-D-alanyl-D-alanine (R05630, EC 2.7.8.13). Catalysed by phospho-N-acetylmuramoyl-pentapeptide-transferase: A9404_11635.
* Undecaprenyl-diphospho-N-acetylmuramoyl-L-alanyl-D-glutamyl-meso-2,6-diaminopimeloyl-D-alanyl-D-alanine => Undecaprenyl-diphospho-N-acetylmuramoyl-(N-acetylglucosamine)-L-alanyl-D-glutamyl-meso-2,6-diaminopimeloyl-D-alanyl-D-alanine. Undecaprenyl-diphospho-N-acetylmuramoyl-L-alanyl-D-glutamyl-meso-2,6-diaminopimeloyl-D-alanyl-D-alanine + UDP-N-acetyl-alpha-D-glucosamine <=> Undecaprenyl-diphospho-N-acetylmuramoyl-(N-acetylglucosamine)-L-alanyl-D-glutamyl-meso-2,6-diaminopimeloyl-D-alanyl-D-alanine + UDP (R05032, EC 2.4.1.227). Catalysed by UDP-N-acetylglucosamine--N-acetylmuramyl-(pentapeptide) pyrophosphoryl-undecaprenol N-acetylglucosamine transferase: A9404_11650.
* UDP-N-acetyl-3-(1-carboxyvinyl)-D-glucosamine => UDP-N-acetylmuramate. UDP-N-acetylmuramate + NADP+ <=> UDP-N-acetyl-3-(1-carboxyvinyl)-D-glucosamine + NADPH + H+ (R03192, EC 1.3.1.98). Catalysed by UDP-N-acetylmuramate dehydrogenase: A9404_02815.
* D-Alanine <=> D-Alanyl-D-alanine. ATP + 2 D-Alanine <=> ADP + Orthophosphate + D-Alanyl-D-alanine (R01150, EC 6.3.2.4). Catalysed by D-alanine-D-alanine ligase: A9404_11660.
* trans,trans-Farnesyl diphosphate => di-trans,poly-cis-Undecaprenyl diphosphate. trans,trans-Farnesyl diphosphate + 8 Isopentenyl diphosphate <=> di-trans,poly-cis-Undecaprenyl diphosphate + 8 Diphosphate (R06447, EC 2.5.1.31). Catalysed by undecaprenyl diphosphate synthase: A9404_00715.
* di-trans,poly-cis-Undecaprenyl diphosphate => di-trans,poly-cis-Undecaprenyl phosphate. di-trans,poly-cis-Undecaprenyl diphosphate + H2O <=> di-trans,poly-cis-Undecaprenyl phosphate + Orthophosphate (R05627, EC 3.6.1.27). Catalysed by undecaprenyl-diphosphatase: A9404_06505; undecaprenyl-diphosphatase: A9404_08580.

Other genes on the map:
* A9404_10335: monofunctional biosynthetic peptidoglycan transglycosylase [K03814; EC 2.4.99.28]
* A9404_06750: hypothetical protein [K05366; EC 2.4.99.28, 3.4.16.4]
* A9404_11225: penicillin-binding protein 1B [K05365; EC 2.4.99.28, 3.4.16.4]
* A9404_03360: penicillin-binding protein 1C [K05367; EC 2.4.99.28]
* A9404_11645: cell division protein FtsW [K03588; EC 2.4.99.28]
* A9404_06010: rod shape-determining protein RodA [K05837; EC 2.4.99.28]
* A9404_06015: penicillin-binding protein 2 [K05515; EC 3.4.16.4]
* A9404_11620: hypothetical protein [K03587; EC 3.4.16.4]
* A9404_05995: serine-type D-Ala-D-Ala carboxypeptidase [K07258; EC 3.4.16.4]
* A9404_11485: D-alanyl-D-alanine carboxypeptidase/D-alanyl-D-alanine-endopeptidase [K07259; EC 3.4.16.4, 3.4.21.-]
